Heme synthesis in Paraclostridium bifermentans Cbm
Subsystem of AGORA2 Paraclostridium bifermentans Cbm, a genome-scale metabolic model of Paraclostridium bifermentans Cbm, version 2.01. It holds 5 reactions and 6 genes.
Reactions are grouped by the subsystem they have in other AGORA2 strains.

1. Coproporphyrinogen Oxidase (O2 Required) (CPPPGO), EC 1.3.3.3
   Coproporphyrinogen III + 2 H+ + O2 → 2 CO2 + 2 H2O + Protoporphyrinogen IX  (cytoplasm)
   Genes: Paraclostridium_bifermentans_Cbm__.RAST.CDS.1389

2. glutamate-1-semialdehyde aminotransferase (G1SAT), EC 5.4.3.8
   L-Glutamate 1-semialdehyde ⇌ 5-Amino-4-oxopentanoate  (cytoplasm)
   Genes: Paraclostridium_bifermentans_Cbm__.RAST.CDS.2496

3. Porphobilinogen Synthase (PPBNGS), EC 4.2.1.24
   2 5-Amino-4-oxopentanoate → 2 H2O + H+ + Porphobilinogen  (cytoplasm)
   Genes: Paraclostridium_bifermentans_Cbm__.RAST.CDS.2495

4. Hydroxymethylbilane Synthase (HMBS), EC 2.5.1.61, 4.3.1.8
   H2O + 4 Porphobilinogen → Hydroxymethylbilane + 4 Ammonium  (cytoplasm)
   Genes: Paraclostridium_bifermentans_Cbm__.RAST.CDS.2493

5. Uroporphyrinogen-Iii Synthase (UPP3S), EC 4.2.1.75
   Hydroxymethylbilane → H2O + Uroporphyrinogen III  (cytoplasm)
   Genes: Paraclostridium_bifermentans_Cbm__.RAST.CDS.1557 or Paraclostridium_bifermentans_Cbm__.RAST.CDS.2494

Genes: Paraclostridium_bifermentans_Cbm__.RAST.CDS.1389, Paraclostridium_bifermentans_Cbm__.RAST.CDS.2496, Paraclostridium_bifermentans_Cbm__.RAST.CDS.2493, Paraclostridium_bifermentans_Cbm__.RAST.CDS.2495, Paraclostridium_bifermentans_Cbm__.RAST.CDS.1557, Paraclostridium_bifermentans_Cbm__.RAST.CDS.2494